Glyoxylate cycle in Pararhodobacter aggregans

Class: Carbohydrate metabolism. Proteins placed by automatic annotation (unreviewed entries).

Sub-pathway: (S)-malate from isocitrate
Step 2 of 2: malate synthase (EC 2.3.3.9). Genes: glcB (DDE23_17230, A0A2T7UNV9)
  glyoxylate + acetyl-CoA + H2O = (S)-malate + CoA + H(+) [RHEA:18181]
